Vitamin digestion and absorption - Centruroides vittatus (striped bark scorpion)
KEGG pathway cvs04977
Organism: Centruroides vittatus (striped bark scorpion) (Eukaryotes > Animals > other Arthropods > Chelicerates)
Projected from a reference pathway through KEGG orthologs, so not all of it need apply to this organism.
Only part of this genome's gene assignments is listed here.
Class: Organismal Systems > Digestive system

Interactions and regulation (reference wiring, genes placed by orthology)
* Key: -> activation, -| inhibition, => induced expression, =| repressed expression, --- binding, -+- dissociation, ..> indirect effect, -/- lost interaction, ... state change.
* 136980838 [CUBN] --- Amnionless
* Cyanocobalamin/Methylcobalamin/Cobamide coenzyme --- 136980838 [CUBN]
* Cyanocobalamin/Methylcobalamin/Cobamide coenzyme --- 136976793 [MMACHC]

Genes
* 136971014: multidrug resistance-associated protein 1-like isoform X1 [K05665; EC 7.6.2.3]
* 136975141: LOW QUALITY PROTEIN: multidrug resistance-associated protein 1-like [K05665; EC 7.6.2.3]
* 136977328: ATP-binding cassette sub-family C member 4-like [K05665; EC 7.6.2.3]
* 136980486: multidrug resistance-associated protein 1-like [K05665; EC 7.6.2.3]
* 136981254: multidrug resistance-associated protein 1-like [K05665; EC 7.6.2.3]
* 136985803: multidrug resistance-associated protein 1-like [K05665; EC 7.6.2.3]
* 136988747: lysosomal cobalamin transporter ABCD4-like [K05678; EC 7.6.2.8]
* 136982234: scavenger receptor class B, member 1 [K13885]
* 136973844: inactive pancreatic lipase-related protein 1-like isoform X1 [K14073; EC 3.1.1.3]
* 136976008: LOW QUALITY PROTEIN: pancreatic lipase-related protein 2-like [K14073; EC 3.1.1.3]
* 136981147: pancreatic lipase-related protein 2-like [K14073; EC 3.1.1.3]
* 136981260: pancreatic lipase-related protein 2-like [K14073; EC 3.1.1.3]
* 136982720: pancreatic triacylglycerol lipase-like [K14073; EC 3.1.1.3]
* 136983316: pancreatic lipase-related protein 2-like [K14073; EC 3.1.1.3]
* 136984925: pancreatic triacylglycerol lipase-like [K14073; EC 3.1.1.3]
* 136986511: uncharacterized protein [K14073; EC 3.1.1.3]
* 136986596: pancreatic triacylglycerol lipase-like [K14073; EC 3.1.1.3]
* 136979820: sodium-coupled monocarboxylate transporter 1-like [K14386]
* 136982184: thiamine transporter 1 [K14610]
* 136974096: solute carrier family 23 member 1-like [K14611]
* 136974116: solute carrier family 23 member 1-like [K14611]
* 136973752: proton-coupled folate transporter-like [K14613]
* 136980838: cubilin [K14616]
* 136988469: lysosomal cobalamin transport escort protein LMBD1-like isoform X1 [K14617]
* 136976793: cyanocobalamin reductase (cyanide-eliminating) / alkylcobalamin dealkylase [K14618; EC 1.16.1.6, 2.5.1.151]
* 136973007: solute carrier family 52, riboflavin transporter, member 3-B-like isoform X1 [K14620]
* 136989759: solute carrier family 52, riboflavin transporter, member 3-A-like isoform X1 [K14620]
* Amnionless (136985290): protein amnionless [K18259]
